XMP biosynthesis via salvage pathway in Pseudorhizobium flavum

Class: Purine metabolism. Proteins placed by automatic annotation (unreviewed entries).

Sub-pathway: XMP from xanthine
Step 1 of 1: xanthine phosphoribosyltransferase (EC 2.4.2.22); hypoxanthine phosphoribosyltransferase (EC 2.4.2.8). Genes: gpt (HNQ75_001268, A0A7X0DDP7)
  XMP + diphosphate = xanthine + 5-phospho-alpha-D-ribose 1-diphosphate [RHEA:10800]
  IMP + diphosphate = hypoxanthine + 5-phospho-alpha-D-ribose 1-diphosphate [RHEA:17973]
  GMP + diphosphate = guanine + 5-phospho-alpha-D-ribose 1-diphosphate [RHEA:25424]
